EMBL GEMs Pontibacillus marinus BH030004 DSM 16465: Amino acids and related molecules
Organism: Pontibacillus marinus BH030004 DSM 16465
20 reactions and 16 genes.
The model file names no subsystems; reactions are grouped by the subsystem or pathway that their identifiers have in BiGG, VMH, KEGG or MetaCyc, so a group may be only a fragment of its pathway.

1. Tetrahydrodipicolinate acetyltransferase (APATi), EC 2.3.1.-, 2.3.1.89
   Acetyl-CoA + H2O + 2,3,4,5-Tetrahydrodipicolinate => CoA + N Acetyl L 2 amino 6 oxopimelate  (cytosol)
   Genes: WP_036843687.1

2. Acetyl L L diaminopimelate aminotransferase (APTA1i)
   L-Glutamate + N Acetyl L 2 amino 6 oxopimelate => 2-Oxoglutarate + N6 Acetyl LL 2 6 diaminopimelate  (cytosol)
   Genes: WP_027446437.1

3. N6 acetyl LL 2 6 diaminoheptanedioate amidohydrolase (ADPDA)
   H2O + N6 Acetyl LL 2 6 diaminopimelate <=> LL-2,6-Diaminoheptanedioate + Acetate  (cytosol)
   Genes: WP_027446455.1

4. Ornithine transaminase (ORNTA_1), EC 2.6.1.13
   2-Oxoglutarate + L Ornithine => L-Glutamate + L-Glutamate 5-semialdehyde  (cytosol)
   Genes: WP_027448134.1

5. Histidinol phosphate transaminase (HSTPTr), EC 2.6.1.9
   L-Glutamate + 3-(Imidazol-4-yl)-2-oxopropyl phosphate => 2-Oxoglutarate + H+ + L-Histidinol phosphate  (cytosol)
   Genes: WP_027447434.1

6. Ornithine transacetylase (ORNTAC_1), EC 2.3.1.35
   N2-Acetyl-L-ornithine + L-Glutamate <=> N-Acetyl-L-glutamate + L Ornithine  (cytosol)
   Genes: WP_027445729.1

7. Ornithine carbamoyltransferase (OCBT_1), EC 2.1.3.3
   Carbamoyl phosphate + L Ornithine <=> L-Citrulline + H+ + Phosphate  (cytosol)
   Genes: WP_027445724.1

8. Arginase (ARGN_1), EC 3.5.3.1
   L-Arginine + H2O => Urea + L Ornithine  (cytosol)
   Genes: WP_027446360.1

9. Dihydroxy acid dehydratase  2 3 dihydroxy 3 methylpentanoate (DHAD3)
   (R)-2,3-Dihydroxy-3-methylpentanoate => H2O + R 2 Oxo 3 methylpentanoate  (cytosol)

10. Isoleucine dehydrogenase (ILEDHr), EC 1.4.1.20, 1.4.1.9
   H2O + L-Isoleucine + NAD+ <=> H+ + NADH + Ammonium + R 2 Oxo 3 methylpentanoate  (cytosol)
   Genes: WP_027448534.1

11. 3 hydroxyisobutyrate dehydrogenase (HIBD)
   NAD+ + 3-Hydroxy-2-methylpropanoate => H+ + NADH + 2R 2 Methyl 3 oxopropanoate  (cytosol)

12. Imidazole glycerol 3 phosphate synthase (IG3PS_1), EC 2.4.2.-, 4.1.3.-, 4.3.2.
   L-Glutamine + 5-[(5-phospho-1-deoxyribulos-1-ylamino)methylideneamino]-1-(5-phosphoribosyl)imidazole-4-carboxamide => 5-Amino-1-(5-Phospho-D-ribosyl)imidazole-4-carboxamide + D-erythro-1-(Imidazol-4-yl)glycerol 3-phosphate + L-Glutamate + 2 H+  (cytosol)
   Genes: WP_027445835.1

13. Imidazolonepropionase (IZPN_1), EC 3.5.2, 3.5.2.7
   H2O + 4-Imidazolone-5-propanoate => N-Formimidoyl-L-glutamate  (cytosol)
   Genes: WP_027445631.1

14. Formimidoylglutamase (FGLU_1), EC 3.5.3.8
   H2O + N-Formimidoyl-L-glutamate => L-Glutamate + Formamide  (cytosol)
   Genes: WP_027445630.1

15. Methylmalonate semialdehyde dehydrogenase  acylating (MMSDHir)
   CoA + NAD+ + S Methylmalonate semialdehyde => CO2 + NADH + Propanoyl-CoA  (cytosol)
   Genes: WP_036841440.1

16. Phosphoribosyl AMP cyclohydrolase (PRAMPC_1), EC 3.5.4.19
   H+ + H2O + 1-(5-Phosphoribosyl)-AMP => 1-(5-Phosphoribosyl)-5-[(5-phosphoribosylamino)methylideneamino]imidazole-4-carboxamide  (cytosol)
   Genes: WP_027445834.1

17. O succinylhomoserine lyase  methanethiol (SHSL3), EC 4.2.99.9
   O-Succinyl-L-homoserine + Methanethiol => H+ + L-Methionine + Succinate  (cytosol)

18. L methionine S oxide reductase  H2O2 (METSR_S2)
   Hydrogen peroxide + L-Methionine => H2O + L Methionine S oxide  (cytosol)
   Genes: WP_027447013.1

19. L methionine S oxide reductase  trdrd (METSR_S1), EC 1.8.4.13, 1.8.4.14
   Reduced thioredoxin + L Methionine S oxide => H2O + L-Methionine + Oxidized thioredoxin  (cytosol)
   Genes: WP_027447013.1

20. Tryptophanase  L cysteine (TRPAS1), EC 4.4.1.1, 4.4.1.28, 4.4.1.8
   L-Cysteine + H2O => H+ + Hydrogen sulfide + Ammonium + Pyruvate  (cytosol)
   Genes: WP_027446597.1